A KEGG organism pathway
Organism: Paraburkholderia megapolitana (Prokaryotes > Bacteria > Betaproteobacteria > Paraburkholderia)
Genes are placed on KEGG's reference pathway by orthology. The organism may not use every step.

## Reactions
  Anthraniloyl-CoA => 2-Methylquinolin-4-ol. Anthraniloyl-CoA + 2 Malonyl-CoA <=> 2-Methylquinolin-4-ol + 3 CO2 + 3 CoA (R12049, EC 2.3.1.-). Catalysed by acyl carrier protein: FNZ07_23580, acpP (FNZ07_27505), FNZ07_28225, FNZ07_28230.
  Phosphoenolpyruvate <=> 3-Phosphonopyruvate (R00661, EC 5.4.2.9). Catalysed by phosphoenolpyruvate phosphomutase: aepX (FNZ07_08530).
  3-Phosphonopyruvate => Phosphonoacetaldehyde. 3-Phosphonopyruvate <=> Phosphonoacetaldehyde + CO2 (R04053, EC 4.1.1.82). Catalysed by phosphonopyruvate decarboxylase: aepY (FNZ07_08535).

## Compounds on the reference map, across all species
ATP; Pyruvate; Acetyl-CoA; L-Glutamate; 2-Oxoglutarate; Oxaloacetate; L-Aspartate; FMN; L-Arginine; L-Serine; Phosphoenolpyruvate; L-Ornithine; L-Tyrosine; Malonyl-CoA; D-Fructose 6-phosphate; Nitrite; D-Glucose 6-phosphate; Anthranilate; Isopentenyl diphosphate; 3-Phospho-D-glycerate; Chorismate; Prephenate; D-Erythrose 4-phosphate; Geranylgeranyl diphosphate; L-Aspartate 4-semialdehyde; trans,trans-Farnesyl diphosphate; O-Acetyl-L-serine; O-Phospho-L-serine; 3-(4-Hydroxyphenyl)pyruvate; Puromycin; Pentalenene; Anthraniloyl-CoA; 3-Phosphonopyruvate; Phosphonoacetaldehyde; L-2,3-Diaminopropanoate; N(omega)-Hydroxyarginine; 2-Hydroxyethylphosphonate; (S)-2-Hydroxypropylphosphonate; Fosfomycin; 3'-Keto-3'-deoxy-ATP; 3'-Keto-3'-deoxy-AMP; 3'-Amino-3'-deoxy-AMP; N6,N6,O-Tridemethylpuromycin-5'-phosphate; N-Acetyl-N6,N6,O-tridemethylpuromycin-5'-phosphate; N-Acetyl-N6,O-didemethylpuromycin-5'-phosphate; N-Acetyl-O-demethylpuromycin-5'-phosphate; N-Acetyl-O-demethylpuromycin; N-Acetylpuromycin; Hydroxyurea; Cycloserine; Fumagillin; Aurachin D; 3-Amino-4-hydroxybenzoate; Kanosamine; Kanosamine 6-phosphate; Terpentetriene; Terpentedienyl diphosphate; Pentalen-13-al; Pentalenolactone F; Pentalenolactone D; 1-Deoxy-11-oxopentalenate; Neopentalenolactone D; 1-Deoxy-11beta-hydroxypentalenate; 1-Deoxypentalenate; Pentalenate; Pentalenolactone; O-Ureido-L-serine; O-Ureido-D-serine; 3-Dehydro-D-glucose 6-phosphate; L-Dihydroanticapsin; L-Anticapsin; Bacilysin; 3-[(4R)-4-Hydroxycyclohexa-1,5-dien-1-yl]-2-oxopropanoate; N3-Fumaroyl-L-2,3-diaminopropanoate; Dapdiamide A; Dapdiamide B; Dapdiamide C; 3-{[(2E)-4-Amino-4-oxobut-2-enoyl]amino}-L-alanine; 3-[(1E,4R)-4-Hydroxycyclohex-2-en-1-ylidene]-2-oxopropanoate; (3E)-3-[(1R,5R,6S)-5-Hydroxy-7-oxabicyclo[4.1.0]heptan-2-ylidene]-2-oxopropanoate; 3-[(1R,2S,5R,6S)-5-Hydroxy-7-oxabicyclo[4.1.0]heptan-2-yl]-2-oxopropanoate; Terpentecin; Aurachin B; 4-Hydroxy-2-methyl-3-oxo-4-[(2E,6E)-farnesyl]-3,4-dihydroquinoline 1-oxide; Aurachin C; N-[(2S)-2-Amino-2-carboxyethyl]-L-glutamate; 8-Amino-8-demethylriboflavin; Roseoflavin; 8-Demethyl-8-(methylamino)riboflavin; 8-Demethyl-8-formylriboflavin 5'-phosphate; 8-Carboxy-8-demethylriboflavin 5'-phosphate; 8-Amino-8-demethylriboflavin 5'-phosphate; 2-Methylquinolin-4-ol; Aurachin B epoxide; Aurachin A; Cytidine 5'-{[hydroxy(2-hydroxyethyl)phosphonoyl]phosphate}; Cytidine 5'-({hydroxy[(S)-2-hydroxypropyl]phosphonoyl}phosphate); (2S)-2-Nitrobutanedioate; Cremeomycin; 3-Amino-2-hydroxy-4-methoxybenzoate; 3-Amino-2,4-dihydroxybenzoate; (+)-exo-beta-Bergamotene; Fumagillol; 5-Dehydrofumagillol; 5-Dehydro-6-demethoxyfumagillol; 5-Dehydro-6-demethoxy-6-hydroxyfumagillol; Prefumagillin; Dodecapentaenoyl-[acyl-carrier protein]

This pathway is Biosynthesis of various antibiotics - Paraburkholderia megapolitana.
KEGG pathway pmeg00998
Class: Metabolism > Biosynthesis of other secondary metabolites

## Related pathways
  Glycolysis / Gluconeogenesis; Citrate cycle (TCA cycle); Pentose phosphate pathway; Arginine biosynthesis; Alanine, aspartate and glutamate metabolism; Glycine, serine and threonine metabolism; Phenylalanine, tyrosine and tryptophan biosynthesis; Phosphonate and phosphinate metabolism; Terpenoid backbone biosynthesis
